Organism: Umbelopsis vinacea. Proteins placed by automatic annotation (unreviewed entries).

Other members. Genes: INT44_007798 (A0A8H7UA41), INT44_008196 (A0A8H7UDL3)

Pathway: iron-sulfur cluster biosynthesis (cofactor biosynthesis) in Umbelopsis vinacea.
